Protein biosynthesis > organelle machinery > mitochondrial ribosome > small ribosomal subunit proteome > component mtRPS5
Malus domestica, MapMan bin assignment (PLAZA 5.0)

Identifier: 17.7.1.2.4
Parent bin: Protein biosynthesis > organelle machinery > mitochondrial ribosome > small ribosomal subunit proteome

Genes assigned to this bin (3):
- MD06G1015700
- MD07G1311200
- MD14G1141700
